One subsystem of EMBL GEMs Nitrosococcus watsonii C 113, a genome-scale metabolic model of Nitrosococcus watsonii C 113: 6 reactions and 9 genes.
The model file names no subsystems; reactions are grouped by the subsystem or pathway that their identifiers have in BiGG, VMH, KEGG or MetaCyc, so a group may be only a fragment of its pathway.

1. Glutamine synthetase, EC 6.3.1.2
   ATP + L-Glutamate + Ammonium => ADP + L-Glutamine + H+ + Phosphate  (cytosol)
   Genes: WP_013219540.1

2. Glutaminase, EC 6.3.5.5
   L-Glutamine + H2O => L-Glutamate + Ammonium  (cytosol)
   Genes: WP_013219433.1

3. Glutamate Decarboxylase, EC 4.1.1.15
   L-Glutamate + H+ => 4-Aminobutanoate + CO2  (cytosol)
   Genes: WP_013219654.1

4. Glutamate dehydrogenase  NAD, EC 1.4.1.4
   L-Glutamate + H2O + Nicotinamide adenine dinucleotide => 2-Oxoglutarate + H+ + Nicotinamide adenine dinucleotide - reduced + Ammonium  (cytosol)
   Genes: WP_013221816.1 or WP_095522186.1

5. Glutamate dehydrogenase (NADP), EC 1.4.1.4
   L-Glutamate + H2O + Nicotinamide adenine dinucleotide phosphate <=> 2-Oxoglutarate + H+ + Nicotinamide adenine dinucleotide phosphate - reduced + Ammonium  (cytosol)
   Genes: WP_013221146.1

6. Glutamate synthase (NADPH), EC 1.4.1.13
   2-Oxoglutarate + L-Glutamine + H+ + Nicotinamide adenine dinucleotide phosphate - reduced => 2 L-Glutamate + Nicotinamide adenine dinucleotide phosphate  (cytosol)
   Genes: (WP_013220520.1 and WP_013220521.1) or (WP_013220520.1 and WP_013220537.1)

Subsystem: Glutamate metabolism